One subsystem of EMBL GEMs Paenibacillus gorillae, a genome-scale metabolic model of Paenibacillus gorillae: 7 reactions and 8 genes.
The model file names no subsystems; reactions are grouped by the subsystem or pathway that their identifiers have in BiGG, VMH, KEGG or MetaCyc, so a group may be only a fragment of its pathway.

reaction | equation | compartment | EC | gene rule | PMID
Acetyl CoA C acyltransferase  decanoyl CoA | Acetyl-CoA + Decanoyl CoA <-> 3-Oxododecanoyl-CoA + CoA | cytosol | 2.3.1.16 | WP_042168115.1 | -
Acetyl CoA C acyltransferase  dodecanoyl CoA | Acetyl-CoA + Dodecanoyl CoA n C120CoA <-> 3-Oxotetradecanoyl-CoA + CoA | cytosol | - | WP_042168115.1 | -
Acyl CoA dehydrogenase  2 methylbutnoyl CoA | O2 + 2 2-Methylbutanoyl-CoA -> 2 H2O + 2 Trans-2-Methylbut-2-enoyl-CoA | cytosol | 1.3.99.2 | WP_042159690.1 or WP_042168113.1 or WP_052350688.1 | -
Acyl CoA dehydrogenase  decanoyl CoA | NAD+ + Decanoyl CoA <-> Trans-Dec-2-enoyl-CoA + H+ + NADH | cytosol | 1.1.1, 1.3.99.3 | WP_042161678.1 or WP_042161684.1 | -
Acyl CoA dehydrogenase  dodecanoyl CoA | NAD+ + Dodecanoyl CoA n C120CoA <-> H+ + NADH + Trans Dodec 2 enoyl CoA | cytosol | - | WP_042161678.1 or WP_042161684.1 | -
3 hydroxyacyl CoA dehydrogenase | NAD+ + 3-Hydroxy-2-methylpropanoate -> H+ + NADH + S Methylmalonate semialdehyde | cytosol | - | - | -
B-ketoacyl synthetase (n-C14:0) | Acetyl-CoA + 17 H+ + 6 Malonyl-CoA + 12 NADPH -> 6 CO2 + 7 CoA + 5 H2O + 12 NADP+ + Tetradecanoate (n-C14:0) | cytosol | 2.3.1.41 | WP_042160389.1 and WP_042160398.1 | -

Genes: WP_042168115.1, WP_042159690.1, WP_042168113.1, WP_052350688.1, WP_042161678.1, WP_042161684.1, WP_042160389.1, WP_042160398.1

Subsystem: Lipids